1940621.7 (emmamglass/ProbioticsAndWomensHealth): Benzoate degradation
Organism: Pseudomonas alloputida
24 reactions and 48 genes.
The model file names no subsystems; reactions are grouped by the subsystem or pathway that their identifiers have in BiGG, VMH, KEGG or MetaCyc, so a group may be only a fragment of its pathway.
The model names genes by KEGG entries, such as ppu:PP_2136. These are probably homologs, not this organism's own genes.

1. 3-hydroxypimeloyl-CoA:NAD+ oxidoreductase, EC 1.1.1.259
   3-Hydroxypimelyl-CoA + NAD ⇌ 3-Ketopimelyl-CoA + NADH + H+  (cytosol)
   Genes: ppu:PP_2136 or ngv:CDO52_07320 or pfk:PFAS1_09835 or cbw:RR42_s3042

2. dicarboxylate 3oxoacyl-coa thiolase (c7:0), EC 2.3.1.-
   CoA + 3-Ketopimelyl-CoA ⇌ Acetyl-CoA + Glutaryl-CoA  (cytosol)
   Genes: ppu:PP_3280 or ppu:PP_2137

3. 2-Carboxy-2,5-dihydro-5-oxofuran-2-acetate lyase (decyclizing), EC 5.5.1.2
   4-Carboxymuconolactone → H+ + 3-Carboxy-cis,cis-muconate  (cytosol)
   Genes: ppu:PP_1379

4. 4-Carboxymuconolactone carboxy-lyase, EC 4.1.1.44
   H+ + 4-Carboxymuconolactone → CO2 + 3-oxoadipate-enol-lactone  (cytosol)
   Genes: ppu:PP_3648 or rav:AAT18_24240 or sen:SACE_5050 or ppu:PP_1381 or sphk:SKP52_03115

5. 4-Carboxymethylbut-3-en-4-olide enol-lactonohydrolase, EC 3.1.1.24
   3-oxoadipate-enol-lactone + H2O ⇌ H+ + 3-Oxoadipate  (cytosol)
   Genes: ppx:T1E_0859 or hru:Halru_2516 or ppu:PP_1380 or mhi:Mhar_0725 or hje:HacjB3_11895 or rav:AAT18_24240 or fli:Fleli_2156 or pbf:CFX0092_A0134 or mci:Mesci_6252 or dmr:Deima_1216

6. Succinyl-CoA:3-oxoadipate CoA-transferase, EC 2.8.3.6
   Succinyl-CoA + 3-Oxoadipate ⇌ Succinate + 3-Oxoadipyl-CoA  (cytosol)
   Genes: ppu:PP_3951 or ppu:PP_3952

7. 4-Hydroxy-4-Methyl-2-Oxoglutarate Pyruvate-Lyase (Pyruvate-Forming), EC 4.1.3.17
   Parapyruvate ⇌ 2 Pyruvate  (cytosol)
   Genes: ppu:PP_2514 or stre:GZL_00903 or nml:Namu_3330

8. 4-Carboxy-4-Hydroxy-2-Oxoadipate Oxaloacetate-Lyase (Pyruvate-Forming), EC 4.1.3.17
   4-Carboxy-4-hydroxy-2-oxoadipate ⇌ Pyruvate + Oxaloacetate  (cytosol)
   Genes: ppu:PP_2514 or stre:GZL_00903 or nml:Namu_3330

9. 2-Pyrone-4,6-dicarboxylate lactonohydrolase, EC 3.1.1.57
   H2O + 2-Pyrone-4,6-dicarboxylate ⇌ 4-Carboxy-2-hydroxyhexa-2,4-dienedioate + H+  (cytosol)
   Genes: brk:CWS35_19305

10. rxn07630, EC 5.3.3.10
   4-Oxalomesaconate ⇌ 4-Carboxy-2-hydroxyhexa-2,4-dienedioate  (cytosol)
   Genes: ppu:PP_2513 or pig:EGT29_21015

11. 2,3-dihydroxybenzenesulfonate 2,3-dioxygenase, EC 1.13.11.2
   3-Sulfocatechol + H2O + O2 → 2 H+ + Sulfite + 2-Hydroxymuconate  (cytosol)
   Genes: shv:AAT16_09320 or ntp:CRH09_07875

12. 4-oxalocrotonate tautomerase, EC 5.3.2.-, 5.3.2.6
   2-Hydroxymuconate ⇌ 4-Oxalocrotonate  (cytosol)
   Genes: ppu:PP_2504

13. benzoate 1,2-dioxygenase, EC 1.14.12.10
   NADH + O2 + H+ + Benzoate → NAD + cis-1,2-dihydroxybenzoate  (cytosol)
   Genes: hoh:Hoch_5279 or ppu:PP_3162 or ppu:PP_3163 or ppu:PP_3161

14. (1R,6S)-1,6-Dihydroxycyclohexa-2,4-Diene-1-Carboxylate:Nad+ Oxidoreductase (Decarboxylating), EC 1.3.1.25
   cis-1,2-dihydroxybenzoate + NAD → Catechol + NADH + CO2  (cytosol)
   Genes: ppu:PP_3164

15. Catechol:oxygen 2,3-oxidoreductase(decyclizing), EC 1.13.11.2
   O2 + Catechol → 2-Hydroxymuconic semialdehyde + H+  (cytosol)
   Genes: shv:AAT16_09320 or ntp:CRH09_07875

16. Catechol:oxygen 1,2-oxidoreductase(decyclizing), EC 1.13.11.1
   O2 + Catechol → cis,cis-Muconate + 2 H+  (cytosol)
   Genes: ppu:PP_3713 or ppu:PP_3166

17. 2,5-Dihydro-5-oxofuran-2-acetate lyase (decyclizing), EC 5.5.1.1
   H+ + cis,cis-Muconate ⇌ (+)-Muconolactone  (cytosol)
   Genes: ppu:PP_3715

18. (S)-5-oxo-2,5-dihydrofuran-2-acetate delta3-delat2-isomerase, EC 5.3.3.4
   (+)-Muconolactone → 3-oxoadipate-enol-lactone  (cytosol)
   Genes: ppu:PP_3714

19. rxn03898, EC 1.14.12.10
   NADPH + O2 + H+ + Benzoate → NADP + cis-1,2-dihydroxybenzoate  (cytosol)
   Genes: hoh:Hoch_5279 or ppu:PP_3162 or ppu:PP_3163 or ppu:PP_3161

20. rxn03864, EC 1.1.1.-
   2-Hydroxycyclohexane-1-carboxyl-CoA + NAD → 2-Oxocyclohexane-1-carbonyl-CoA + NADH + H+  (cytosol)
   Genes: msd:MYSTI_04826

21. 2-Hydroxy-4-oxobutane-1,2,4-tricarboxylate 2,3-hydro-lyase, EC 4.2.1.83
   4-Carboxy-4-hydroxy-2-oxoadipate ⇌ 4-Oxalomesaconate + H2O  (cytosol)
   Genes: ppu:PP_2515

22. (S)-3-Hydroxybutanoyl-CoA:NADP+ oxidoreductase, EC 1.1.1.157
   NADPH + H+ + Acetoacetyl-CoA ⇌ NADP + (S)-3-Hydroxybutyryl-CoA  (cytosol)
   Genes: ppu:PP_3755 or ppu:PP_3282

23. 4-Hydroxybenzoate,Nadph:Oxygen Oxidoreductase (3-Hydroxylating), EC 1.14.13.2, 1.14.13.33
   NADPH + O2 + H+ + 4-Hydroxybenzoate → H2O + NADP + Protocatechuate  (cytosol)
   Genes: ppu:PP_3537

24. Protocatechuate:oxygen 3,4-oxidoreductase (decyclizing), EC 1.13.11.3
   Protocatechuate + O2 → 3-Carboxy-cis,cis-muconate + 2 H+  (cytosol)
   Genes: ppu:PP_4655 or ppu:PP_4656